A KEGG organism pathway
Organism: Asterias amurensis (Northern Pacific seastar) (Eukaryotes > Animals > other Deuterostomes > Echinoderms)
Projected from a reference pathway through KEGG orthologs, so not all of it need apply to this organism.
Only part of this genome's gene assignments is listed here.

Reaction sequence 1:
(1) D-Mannose => D-Mannose 6-phosphate. ATP + D-Mannose <=> ADP + D-Mannose 6-phosphate (R01326, EC 2.7.1.1). Catalysed by hexokinase: 139940305.
(2) D-Mannose 6-phosphate <=> D-Mannose 1-phosphate (R01818, EC 5.4.2.8). Catalysed by phosphomannomutase: 139944475.
(3) D-Mannose 1-phosphate => GDP-mannose. GTP + D-Mannose 1-phosphate <=> Diphosphate + GDP-mannose (R00885, EC 2.7.7.13). Catalysed by mannose-1-phosphate guanylyltransferase: 139933847.

Reaction sequence 2:
(1) GDP-mannose => GDP-4-dehydro-6-deoxy-D-mannose. GDP-mannose <=> GDP-4-dehydro-6-deoxy-D-mannose + H2O (R00888, EC 4.2.1.47). Catalysed by GDPmannose 4,6-dehydratase: 139934823.
(2) GDP-4-dehydro-6-deoxy-D-mannose => GDP-L-fucose. GDP-L-fucose + NADP+ <=> GDP-4-dehydro-6-deoxy-D-mannose + NADPH + H+ (R05692, EC 1.1.1.271). Catalysed by GDP-L-fucose synthase: 139939355.

Further reactions:
  D-Fructose 6-phosphate <=> D-Mannose 6-phosphate. D-Mannose 6-phosphate <=> D-Fructose 6-phosphate (R00772, EC 5.3.1.8). Catalysed by mannose-6-phosphate isomerase: 139945618.
  D-Fructose => D-Fructose 6-phosphate. ATP + D-Fructose <=> ADP + D-Fructose 6-phosphate (R00760, EC 2.7.1.1). Catalysed by hexokinase: 139940305.
  D-Fructose 6-phosphate => D-Fructose 1,6-bisphosphate. ATP + D-Fructose 6-phosphate <=> ADP + D-Fructose 1,6-bisphosphate (R00756, EC 2.7.1.11). Catalysed by 6-phosphofructokinase 1: 139950192.
  D-Fructose 1,6-bisphosphate => D-Fructose 6-phosphate. D-Fructose 1,6-bisphosphate + H2O <=> D-Fructose 6-phosphate + Orthophosphate (R00762, EC 3.1.3.11). Catalysed by fructose-1,6-bisphosphatase I: 139941960.
  D-Fructose 1,6-bisphosphate <=> D-Glyceraldehyde 3-phosphate. D-Fructose 1,6-bisphosphate <=> Glycerone phosphate + D-Glyceraldehyde 3-phosphate (R01068, EC 4.1.2.13). Catalysed by fructose-bisphosphate aldolase, class I: 139938068.
  D-Glyceraldehyde 3-phosphate <=> Glycerone phosphate (R01015, EC 5.3.1.1). Catalysed by triosephosphate isomerase (TIM): 139950371.
  beta-D-Fructose 2,6-bisphosphate => D-Fructose 6-phosphate. beta-D-Fructose 2,6-bisphosphate + H2O <=> D-Fructose 6-phosphate + Orthophosphate (R00763, EC 3.1.3.46). Catalysed by fructose-2,6-bisphosphatase: 139940017; 6-phosphofructo-2-kinase / fructose-2,6-biphosphatase 1: 139954308.
  D-Fructose 1-phosphate <=> Glycerone phosphate + D-Glyceraldehyde (R02568, EC 4.1.2.13). Catalysed by fructose-bisphosphate aldolase, class I: 139938068.
  D-Glyceraldehyde => D-Glyceraldehyde 3-phosphate. ATP + D-Glyceraldehyde <=> ADP + D-Glyceraldehyde 3-phosphate (R01059, EC 2.7.1.28). Catalysed by triose/dihydroxyacetone kinase / FAD-AMP lyase (cyclizing): 139936253.
  beta-D-Fructose 2,6-bisphosphate => beta-D-Fructose 6-phosphate. beta-D-Fructose 2,6-bisphosphate + H2O <=> beta-D-Fructose 6-phosphate + Orthophosphate (R02731, EC 3.1.3.46). Catalysed by fructose-2,6-bisphosphatase: 139940017.
  D-Sorbitol <=> alpha-D-Glucose. D-Sorbitol + NADP+ <=> alpha-D-Glucose + NADPH + H+ (R01787, EC 1.1.1.21). Catalysed by aldehyde reductase: 139940349.
  alpha-D-Glucose <=> D-Fructose (R00878, EC 5.3.1.5). Catalysed by xylose isomerase: 139952059.
  L-Fucose 1-phosphate <=> GDP-L-fucose. GTP + L-Fucose 1-phosphate <=> Diphosphate + GDP-L-fucose (R01951, EC 2.7.7.30). Catalysed by fucose-1-phosphate guanylyltransferase: 139936529.
  L-Fuconate => 2-Dehydro-3-deoxy-L-fuconate. L-Fuconate <=> 2-Dehydro-3-deoxy-L-fuconate + H2O (R03688, EC 4.2.1.68). Catalysed by L-fuconate dehydratase: 139952473.
  alpha-L-Fucopyranose <=> beta-L-Fucopyranose (R10764, EC 5.1.3.29). Catalysed by L-fucose mutarotase: 139940637.

This pathway is Fructose and mannose metabolism - Asterias amurensis (Northern Pacific seastar).
KEGG pathway aamu00051
Class: Metabolism > Carbohydrate metabolism

Modules complete in this genome:
  GDP-L-Fuc biosynthesis, GDP-Man => GDP-L-Fuc (M01016)
  GDP-Man biosynthesis, Man => GDP-Man (M01015)
  GDP-Man biosynthesis, Fru-6P => GDP-Man (M01000)
